Gluconeogenesis in Pedobacter ginsenosidimutans

Class: Carbohydrate biosynthesis. Proteins placed by automatic annotation (unreviewed entries).

Member: glucose-6-phosphate isomerase (EC 5.3.1.9). Genes: pgi (ASU31_07345, A0A0T5VS40)
  alpha-D-glucose 6-phosphate = beta-D-fructose 6-phosphate [RHEA:11816]
Member: triose-phosphate isomerase (EC 5.3.1.1). Genes: ASU31_26430 (A0A0T5VGX3)
  D-glyceraldehyde 3-phosphate = dihydroxyacetone phosphate [RHEA:18585]
Member: phosphoenolpyruvate carboxykinase (ATP) (EC 4.1.1.49). Genes: pckA (ASU31_25090, A0A0T5VHL4), pckA (ASU31_05875, A0A0T5VTX9)
  oxaloacetate + ATP = phosphoenolpyruvate + ADP + CO2 [RHEA:18617]
